Cytosolic DNA-sensing pathway
Canis familiaris pathway, WikiPathways WP4655
This pathway was inferred from Homo sapiens pathway WP4655.gpml (WP4655_r123496) with a 86.0% conversion rate.
Classified as: viral infectious disease; pattern recognition receptor mediated signaling pathway; signaling pathway; bacterial infectious disease

As part of the innate immune system, specific cytosolic pattern recognition receptors recognize DNA from invading viruses and bacteria. These receptors have specificity for certain pathogens. 
The three receptors that recognize double-stranded cytosolic DNA are CGAS (GMP-AMP Synthase), ZBP1 (DAI) and AIM. CGAS signals via STING (TREM173) and eventually results in expression of type I interferons. ZBP1 activates NFkb and IRF transcription factors which results in expression of interferons and cytokines/chemokines. Activation of AIM leads to the formation of the inflammasome complex, which activates caspase-1 and triggers a form of apoptosis known as pyroptosis. 

In addition to sensors that directly detect DNA, another mechanism exists where the foreign DNA is first translated into RNA by host polymerase. The RNA is then recognized by the RNA sensor RIG-I, which leads to NFkb and IRF activation.

How the pathway is wired (the order is not curated; it follows the arrows of the diagram):
1. Vaccinia virus; Listeria monocytogenes; Legionella pneumophila; Shigella Flexneri; Enteropathic E.coli; Host cells -> dsDNA (dashed line)
2. dsDNA => Inflammasome (AIM2:CASP1:PYCARD complex)
3. dsDNA -> ZBP1 (inhibited by TREX1, ADAR)
4. Inflammasome (AIM2:CASP1:PYCARD complex) => (IL1B, IL18, IL33)
5. (IL1B, IL18, IL33) -> [Pyroptosis] (dashed line)
6. ZBP1 -> TBK1:IKBKE complex
7. ZBP1 is linked to (IRF3, IRF7)
8. ZBP1 is linked to (RIPK1, RIPK3)
9. TBK1:IKBKE complex is linked to (IRF3, IRF7)
10. (IRF3, IRF7) -> IRF3:IRF7 complex
11. IRF3:IRF7 complex drives transcription or translation of Type I interferons (IFNA10 (LOC100682977), IFNA8 (LOC100682977), IFNA16 (LOC100682977), IFNA2 (LOC100682977), IFNA7 (LOC100682977), IFNA21 (LOC100682977), IFNA17 (LOC100682977), IFNA14 (LOC100682977), IFNA4 (LOC100682977), IFNA1 (LOC100682977), IFNA13 (LOC100682977), IFNA5 (LOC100682977), IFNA6 (LOC100682977), IFNB1)
12. (RIPK1, RIPK3) -> IKBKG:IKBKB:CHUK complex
13. Adenovirus; Herpes simplex virus 1; Epstein-Barr virus; Legionella pneumophila -> dsDNA (dashed line)
14. dsDNA -> CGAS
15. dsDNA -> 5'-ppp-dsRNA (catalysed by DNA polymerase III (POLR2E:POLR3GL:SEC23B (POLR3F):POLR3G:POLR3H:POLR2K:POLR2H:POLR3E:POLR3K:POLR2F:POLR2L:POLR3A:POLR1C:POLR3C:POLR3D:POLR3B:POLR1D complex))
16. CGAS -> cGAMP
17. cGAMP -> ECSCR [mitochondria]
18. ECSCR [mitochondria] -> TBK1
19. 5'-ppp-dsRNA binds DDX58
20. DDX58 is linked to ISG15
21. DDX58 -> MAVS (inhibited by ATG5:ATG12 complex)
22. DDX58 is linked to ATG5:ATG12 complex
23. MAVS is linked to TRADD
24. TRADD is linked to FADD:RIPK1 complex
25. FADD:RIPK1 complex -> CASP8:CASP10 complex
26. CASP8:CASP10 complex -> IKBKB (dashed line)
27. ATG5:ATG12 complex is linked to ECSCR [mitochondria]
28. TRIM25 -> DDX58
29. CYLD -| DDX58
30. RNF125 -| DDX58
31. NLRX1 [mitochondria] -| ECSCR [mitochondria]
32. NFKB1:RELA:NFKBIA:NFKBIB complex -> (NFKBIA {P}, NFKBIB {P}) + NFKB1:RELA complex (catalysed by IKBKG:IKBKB:CHUK complex)
33. (NFKBIA {P}, NFKBIB {P}) -> [Ubiquitin-mediated proteolysis] (dashed line)
34. NFKB1:RELA complex -> NFKB1:RELA complex
35. NFKB1:RELA complex drives transcription or translation of Pro-inflammatory cytokines / chemokines (IL6, CCL4L2, CCL5, CXCL10, CCL4)

Members (57): POLR2E, POLR3GL, POLR3F, POLR3G, POLR3H, POLR2K, POLR2H, POLR3E, POLR3K, POLR2F, POLR2L, POLR3A, TREX1, POLR1C, POLR3C, POLR3D, POLR3B, POLR1D, ADAR, ZBP1, RIPK1, RIPK3, IKBKG, IKBKB, CHUK, NFKB1, RELA, NFKBIA, NFKBIB, IL6, CCL5, CXCL10, PYCARD, IL1B, IL18, IL33, IRF3, IRF7, LOC100682977, IFNB1, TBK1, IKBKE, CGAS, TRIM25, CYLD, RNF125, ISG15, ATG5, ATG12, NLRX1, MAVS, ECSCR, TRADD, FADD, CASP8, CASP10, CCL4

Compounds: cGAMP, dsDNA

Linked pathways: Pyroptosis; Ubiquitin-mediated proteolysis
Diagram labels: Oligomerization; Proinflammatory cytokine processing; Nucleus
Notes on components:
- IFNA10 (LOC100682977): Original kegg element: gene;27;hsa:3439 hsa:3440 hsa:3441 hsa:3442 hsa:3443 hsa:3444 hsa:3445 hsa:3446 hsa:3447 hsa:3448 hsa:3449 hsa:3451 hsa:3452
- IFNA8 (LOC100682977): Original kegg element: gene;27;hsa:3439 hsa:3440 hsa:3441 hsa:3442 hsa:3443 hsa:3444 hsa:3445 hsa:3446 hsa:3447 hsa:3448 hsa:3449 hsa:3451 hsa:3452
- IFNA16 (LOC100682977): Original kegg element: gene;27;hsa:3439 hsa:3440 hsa:3441 hsa:3442 hsa:3443 hsa:3444 hsa:3445 hsa:3446 hsa:3447 hsa:3448 hsa:3449 hsa:3451 hsa:3452
- IFNA2 (LOC100682977): Original kegg element: gene;27;hsa:3439 hsa:3440 hsa:3441 hsa:3442 hsa:3443 hsa:3444 hsa:3445 hsa:3446 hsa:3447 hsa:3448 hsa:3449 hsa:3451 hsa:3452
- IFNA7 (LOC100682977): Original kegg element: gene;27;hsa:3439 hsa:3440 hsa:3441 hsa:3442 hsa:3443 hsa:3444 hsa:3445 hsa:3446 hsa:3447 hsa:3448 hsa:3449 hsa:3451 hsa:3452
- IFNA21 (LOC100682977): Original kegg element: gene;27;hsa:3439 hsa:3440 hsa:3441 hsa:3442 hsa:3443 hsa:3444 hsa:3445 hsa:3446 hsa:3447 hsa:3448 hsa:3449 hsa:3451 hsa:3452
- IFNA17 (LOC100682977): Original kegg element: gene;27;hsa:3439 hsa:3440 hsa:3441 hsa:3442 hsa:3443 hsa:3444 hsa:3445 hsa:3446 hsa:3447 hsa:3448 hsa:3449 hsa:3451 hsa:3452
- IFNA14 (LOC100682977): Original kegg element: gene;27;hsa:3439 hsa:3440 hsa:3441 hsa:3442 hsa:3443 hsa:3444 hsa:3445 hsa:3446 hsa:3447 hsa:3448 hsa:3449 hsa:3451 hsa:3452
- IFNA4 (LOC100682977): Original kegg element: gene;27;hsa:3439 hsa:3440 hsa:3441 hsa:3442 hsa:3443 hsa:3444 hsa:3445 hsa:3446 hsa:3447 hsa:3448 hsa:3449 hsa:3451 hsa:3452
- IFNA1 (LOC100682977): Original kegg element: gene;27;hsa:3439 hsa:3440 hsa:3441 hsa:3442 hsa:3443 hsa:3444 hsa:3445 hsa:3446 hsa:3447 hsa:3448 hsa:3449 hsa:3451 hsa:3452
- IFNA13 (LOC100682977): Original kegg element: gene;27;hsa:3439 hsa:3440 hsa:3441 hsa:3442 hsa:3443 hsa:3444 hsa:3445 hsa:3446 hsa:3447 hsa:3448 hsa:3449 hsa:3451 hsa:3452
- IFNA5 (LOC100682977): Original kegg element: gene;27;hsa:3439 hsa:3440 hsa:3441 hsa:3442 hsa:3443 hsa:3444 hsa:3445 hsa:3446 hsa:3447 hsa:3448 hsa:3449 hsa:3451 hsa:3452
- IFNA6 (LOC100682977): Original kegg element: gene;27;hsa:3439 hsa:3440 hsa:3441 hsa:3442 hsa:3443 hsa:3444 hsa:3445 hsa:3446 hsa:3447 hsa:3448 hsa:3449 hsa:3451 hsa:3452
- IFNB1: Original kegg element: gene;1;hsa:3456
References:
- Stetson DB et al. (2008) Trex1 prevents cell-intrinsic initiation of autoimmunity. Cell. PMID 18724932
- Schroder K et al. (2009) Innate immunity: cytoplasmic DNA sensing by the AIM2 inflammasome. Curr Biol. PMID 19321146
- Sun L et al. (2013) Cyclic GMP-AMP synthase is a cytosolic DNA sensor that activates the type I interferon pathway. Science. PMID 23258413
- Vilaysane A et al. (2009) The innate immune response to DNA. Semin Immunol. PMID 19497760
- Ishii KJ et al. (2006) A Toll-like receptor-independent antiviral response induced by double-stranded B-form DNA. Nat Immunol. PMID 16286919
- Takaoka A et al. (2008) Cytosolic DNA recognition for triggering innate immune responses. Adv Drug Deliv Rev. PMID 18280611
- Takaoka A et al. (2008) DNA sensors in innate immune system. Uirusu. PMID 19122387
- Kaiser WJ et al. (2008) Receptor-interacting protein homotypic interaction motif-dependent control of NF-kappa B activation via the DNA-dependent activator of IFN regulatory factors. J Immunol. PMID 18941233
- Wang Z et al. (2008) Regulation of innate immune responses by DAI (DLM-1/ZBP1) and other DNA-sensing molecules. Proc Natl Acad Sci U S A. PMID 18375758
- Cao X (2009) New DNA-sensing pathway feeds RIG-I with RNA. Nat Immunol. PMID 19767723
- Rebsamen M et al. (2009) DAI/ZBP1 recruits RIP1 and RIP3 through RIP homotypic interaction motifs to activate NF-kappaB. EMBO Rep. PMID 19590578
- Yanai H et al. (2009) Regulation of the cytosolic DNA-sensing system in innate immunity: a current view. Curr Opin Immunol. PMID 19362700
- Takeshita F et al. (2008) Intracellular DNA sensors in immunity. Curr Opin Immunol. PMID 18573338
- O'Neill LA (2009) DNA makes RNA makes innate immunity. Cell. PMID 19665965
- Krieg AM (2009) AIMing 2 detect foreign DNA. Sci Signal. PMID 19567913